7-cyano-7-deazaguanine biosynthesis in Salmonella enterica subsp. arizonae

Class: Purine metabolism. Proteins placed by automatic annotation (unreviewed entries).

Member: 6-carboxytetrahydropterin synthase (EC 4.1.2.50). Genes: queD (NCTC7307_01135, A0A2X4TMS3)
  7,8-dihydroneopterin 3'-triphosphate + H2O = 6-carboxy-5,6,7,8-tetrahydropterin + triphosphate + acetaldehyde + 2 H(+) [RHEA:27966]
Member: 7-carboxy-7-deazaguanine synthase (EC 4.3.99.3). Genes: queE (NCTC7307_01134, A0A2X4T1F2)
  6-carboxy-5,6,7,8-tetrahydropterin + H(+) = 7-carboxy-7-carbaguanine + NH4(+) [RHEA:27974]
Member: 7-cyano-7-deazaguanine synthase (EC 6.3.4.20). Genes: ybaX (NCTC7307_04136, A0A2X4THA1)
  7-carboxy-7-carbaguanine + NH4(+) + 2 ATP = 7-cyano-7-carbaguanine + 2 AMP + 2 diphosphate + 2 H(+) [RHEA:27982]
